Organism: Ralstonia pseudosolanacearum GMI1000. Proteins placed by automatic annotation (unreviewed entries).

Sub-pathway: 2,5-dioxopentanoate from D-glucarate
Step 1 of 2: glucarate dehydratase (EC 4.2.1.40). Genes: gudD1 (RSc1079, Q8Y0G5)
  D-glucarate = 5-dehydro-4-deoxy-D-glucarate + H2O [RHEA:14573]

Pathway: D-glucarate degradation (carbohydrate acid metabolism) in Ralstonia pseudosolanacearum GMI1000.
